# L484_000558 targets

Organism: Morus notabilis
Source: PlantRegMap
Method: promoter motif matches that lie in conserved elements or pass the FunTFBS conservation filter

Targets with a functional binding site (FunTFBS) (24):
L484_007825, L484_010158, L484_022653, L484_015629, L484_003572, L484_015770, L484_006704, L484_025417, L484_013854, L484_006564, L484_027429, L484_009437, L484_022713, L484_019408, L484_007462, L484_024365, L484_003393, L484_026528, L484_019760, L484_016910, L484_018253, L484_017690, L484_020161, L484_011972

Targets with a motif in a conserved element (57):
hypothetical, L484_001287, L484_001997, L484_002696, L484_003736, L484_003873, L484_003879, L484_003992, L484_005644, L484_006039, L484_006679, L484_006714, L484_007053, L484_007188, L484_007287, L484_007518, L484_007774, L484_008069, L484_008968, L484_009764, L484_011115, L484_011274, L484_011603, L484_011658, L484_011839,
L484_011884, L484_012391, L484_012741, L484_014187, L484_014814, L484_015277, L484_015824, L484_016083, L484_016856, L484_016862, L484_017126, L484_017256, L484_017351, L484_017515, L484_017651, L484_017842, L484_017981, L484_018197, L484_018989, L484_019811, L484_020063, L484_020403, L484_020939, L484_021160, L484_024339,
L484_024340, L484_024520, L484_024524, L484_025225, L484_026402, L484_026784, L484_027840
